# Vesicle trafficking > endomembrane trafficking > protein recycling > Retromer protein recycling complex

Organism: Galdieria sulphuraria
Source: MapMan bin assignment (Mercator4 X4, Ensembl Plants 39)

Vesicle trafficking > endomembrane trafficking > protein recycling > Retromer protein recycling complex > VPS35 component (1):
- Gasu_53940 (Vps35 protein)

Vesicle trafficking > endomembrane trafficking > protein recycling > Retromer protein recycling complex > VPS29 component (1):
Gasu_18010

Vesicle trafficking > endomembrane trafficking > protein recycling > Retromer protein recycling complex > VPS26 component (1):
- Gasu_56420 (vacuolar protein sorting 26, vps26-like protein)

Identifier: 22.6.5.3
Parent bin: Vesicle trafficking > endomembrane trafficking > protein recycling
Child terms with annotated genes: Vesicle trafficking > endomembrane trafficking > protein recycling > Retromer protein recycling complex > VPS35 component (1); Vesicle trafficking > endomembrane trafficking > protein recycling > Retromer protein recycling complex > VPS29 component (1); Vesicle trafficking > endomembrane trafficking > protein recycling > Retromer protein recycling complex > VPS26 component (1)
